MapMan bin: Coenzyme metabolism > NAD/NADP biosynthesis > de-novo pathway > aspartate oxidase
Species: Aquilegia oxysepala
Database: MapMan bin assignment (PLAZA 5.0)
Identifier: 7.9.1.1
Parent bin: Coenzyme metabolism > NAD/NADP biosynthesis > de-novo pathway

Genes assigned to this bin (1):
- Aqoxy7G01736
